# ureteropelvic junction obstruction

Organism: Mus musculus
Source: Rat Genome Database disease ontology annotations
Evidence codes: ISO sequence orthology

A urinary tract obstruction characterized by a blockage at the renal pelvis where the kidney attaches to the ureter.

Genes annotated directly (6):
- Sptbn4 (spectrin beta, non-erythrocytic 4): ISO from ClinVar
- Bmp7 (bone morphogenetic protein 7): ISO from ClinVar PMID:27657687
- Man2b1 (mannosidase 2, alpha B1): ISO from ClinVar PMID:16199547
- Robo2 (roundabout guidance receptor 2): ISO from ClinVar PMID:25741868
- Tbl1x (transducin beta like 1 X-linked): ISO from ClinVar PMID:22050706
- Igdcc4 (immunoglobulin superfamily, DCC subclass, member 4): ISO from ClinVar

Further genes annotated to more specific terms (4):
- Bmp4 (bone morphogenetic protein 4)
- Mmp9 (matrix metallopeptidase 9)
- Tbx18 (T-box18)
- Timp1 (tissue inhibitor of metalloproteinase 1)

Identifier: DOID:0111145
Parent terms: is a congenital anomalies of the kidney and urinary tract; is a urinary tract obstruction
Child terms with annotated genes: congenital anomalies of the kidney and urinary tract 2 (4)
